MapMan bin: Phytohormone action > abscisic acid > perception and signalling > signal transducer (KEG)
Species: Malus domestica
Database: MapMan bin assignment (PLAZA 5.0)
Identifier: 11.1.2.4
Parent bin: Phytohormone action > abscisic acid > perception and signalling

Genes assigned to this bin (3):
- MD02G1282000
- MD02G1282100
- MD07G1048200
